Lysine biosynthesis - Aegilops tauschii (wheat D)
KEGG pathway ats00300
Organism: Aegilops tauschii (wheat D) (Eukaryotes > Plants > Monocots > Grass family)
Genes are placed on KEGG's reference pathway by orthology. The organism may not use every step.
Class: Metabolism > Amino acid metabolism

## Lysine biosynthesis, DAP aminotransferase pathway, aspartate => lysine (module M00527, complete in this genome)
(1) L-Aspartate => 4-Phospho-L-aspartate. ATP + L-Aspartate <=> ADP + 4-Phospho-L-aspartate (R00480, EC 2.7.2.4). Catalysed by aspartate kinase: 109776602, 109754083, 109735601, 109784525, 109762191, 109754076; bifunctional aspartokinase / homoserine dehydrogenase 1: 109754694.
(2) 4-Phospho-L-aspartate => L-Aspartate 4-semialdehyde. L-Aspartate 4-semialdehyde + Orthophosphate + NADP+ <=> 4-Phospho-L-aspartate + NADPH + H+ (R02291, EC 1.2.1.11). Catalysed by aspartate-semialdehyde dehydrogenase: 109743487.
(3) L-Aspartate 4-semialdehyde => (2S,4S)-4-Hydroxy-2,3,4,5-tetrahydrodipicolinate. L-Aspartate 4-semialdehyde + Pyruvate <=> (2S,4S)-4-Hydroxy-2,3,4,5-tetrahydrodipicolinate + H2O (R10147, EC 4.3.3.7). Catalysed by 4-hydroxy-tetrahydrodipicolinate synthase: 109764905, 109781151.
(4) (2S,4S)-4-Hydroxy-2,3,4,5-tetrahydrodipicolinate => 2,3,4,5-Tetrahydrodipicolinate. 2,3,4,5-Tetrahydrodipicolinate + NAD+ + H2O <=> (2S,4S)-4-Hydroxy-2,3,4,5-tetrahydrodipicolinate + NADH + H+ (R04198, EC 1.17.1.8). Catalysed by 4-hydroxy-tetrahydrodipicolinate reductase: 109783629, 109741219. Alternatively: 2,3,4,5-Tetrahydrodipicolinate + NADP+ + H2O <=> (2S,4S)-4-Hydroxy-2,3,4,5-tetrahydrodipicolinate + NADPH + H+ (R04199, EC 1.17.1.8). Catalysed by 4-hydroxy-tetrahydrodipicolinate reductase: 109783629, 109741219.
(5) 2,3,4,5-Tetrahydrodipicolinate <=> LL-2,6-Diaminoheptanedioate. LL-2,6-Diaminoheptanedioate + 2-Oxoglutarate <=> 2,3,4,5-Tetrahydrodipicolinate + L-Glutamate + H2O (R07613, EC 2.6.1.83). Catalysed by LL-diaminopimelate aminotransferase: 109745247, 109782348, 109772860.
(6) LL-2,6-Diaminoheptanedioate <=> meso-2,6-Diaminoheptanedioate (R02735, EC 5.1.1.7). Catalysed by diaminopimelate epimerase: 109787552.
(7) meso-2,6-Diaminoheptanedioate => L-Lysine. meso-2,6-Diaminoheptanedioate <=> L-Lysine + CO2 (R00451, EC 4.1.1.20). Catalysed by diaminopimelate decarboxylase: 109769879.

## Further reactions
  L-Homoserine <=> L-Aspartate 4-semialdehyde. L-Homoserine + NAD+ <=> L-Aspartate 4-semialdehyde + NADH + H+ (R01773, EC 1.1.1.3). Catalysed by homoserine dehydrogenase: 109733348; bifunctional aspartokinase / homoserine dehydrogenase 1: 109754694.
  L-Homoserine <=> L-Aspartate 4-semialdehyde. L-Homoserine + NADP+ <=> L-Aspartate 4-semialdehyde + NADPH + H+ (R01775, EC 1.1.1.3). Catalysed by homoserine dehydrogenase: 109733348; bifunctional aspartokinase / homoserine dehydrogenase 1: 109754694.

## Compounds on the reference map, across all species
Acetyl-CoA; 2-Oxoglutarate; L-Lysine; L-Aspartate; L-Homoserine; 2-Oxoadipate; L-Aspartate 4-semialdehyde; N6-(L-1,3-Dicarboxypropyl)-L-lysine; LL-2,6-Diaminoheptanedioate; meso-2,6-Diaminoheptanedioate; L-2-Aminoadipate; (R)-2-Hydroxybutane-1,2,4-tricarboxylate; 4-Phospho-L-aspartate; L-2-Amino-6-oxoheptanedioate; 2,3,4,5-Tetrahydrodipicolinate; (Z)-But-1-ene-1,2,4-tricarboxylate; L-2-Aminoadipate 6-semialdehyde; N6-Acetyl-LL-2,6-diaminoheptanedioate; N-Succinyl-LL-2,6-diaminoheptanedioate; N-Succinyl-2-L-amino-6-oxoheptanedioate; UDP-N-acetylmuramoyl-L-alanyl-gamma-D-glutamyl-meso-2,6-diaminopimelate; UDP-N-acetylmuramoyl-L-alanyl-D-glutamyl-6-carboxy-L-lysyl-D-alanyl-D-alanine; alpha-Aminoadipoyl-S-acyl enzyme; N-Acetyl-L-2-amino-6-oxopimelate; L-2-Aminoadipate adenylate; Homoisocitrate; L-Pyrrolysine; LysW-gamma-L-alpha-aminoadipate; LysW-gamma-L-alpha-aminoadipyl 6-phosphate; LysW-gamma-L-alpha-aminoadipate 6-semialdehyde; LysW-gamma-L-lysine; (2S,4S)-4-Hydroxy-2,3,4,5-tetrahydrodipicolinate; (2R,3R)-3-Methylornithine; (2R,3R)-3-Methylornithinyl-N6-lysine; (2R,3R)-3-Methylglutamyl-5-semialdehyde-N6-lysine

## Modules complete in this genome
  Lysine biosynthesis, DAP aminotransferase pathway, aspartate => lysine (M00527)

## Related pathways
  Glycolysis / Gluconeogenesis; Citrate cycle (TCA cycle); Alanine, aspartate and glutamate metabolism; Glycine, serine and threonine metabolism; Lysine degradation; Pyruvate metabolism; Tropane, piperidine and pyridine alkaloid biosynthesis
